UMP biosynthesis via salvage pathway in Pseudoxanthomonas composti

Class: Pyrimidine metabolism. Proteins placed by automatic annotation (unreviewed entries).

Sub-pathway: UMP from uracil
Step 1 of 1: uracil phosphoribosyltransferase (EC 2.4.2.9). Genes: upp (EPA99_01145, A0A4Q1JZW7)
  UMP + diphosphate = 5-phospho-alpha-D-ribose 1-diphosphate + uracil [RHEA:13017]
